Pathway: Neomycin, kanamycin and gentamicin biosynthesis - Herpailurus yagouaroundi (jaguarundi)
KEGG pathway pyu00524
Organism: Herpailurus yagouaroundi (jaguarundi) (Eukaryotes > Animals > Mammals > Carnivora)
Projected from a reference pathway through KEGG orthologs, so not all of it need apply to this organism.
Class: Metabolism > Biosynthesis of other secondary metabolites

## Reactions
* D-Glucose => D-Glucose 6-phosphate. ATP + D-Glucose <=> ADP + D-Glucose 6-phosphate (R00299, EC 2.7.1.1, 2.7.1.2). Catalysed by hexokinase: HK3 (121011516), HK2 (121019208), HK1 (121036725), HKDC1 (121036727); glucokinase: GCK (121016941).

## Compounds on the reference map, across all species
L-Glutamate; UDP-glucose; D-Glucose; UDP-N-acetyl-alpha-D-glucosamine; D-Glucose 6-phosphate; Acyl-carrier protein; Tobramycin; Kanamycin B; Paromomycin; Gentamicin C1a; Neamine; Apramycin; Neomycin B; Paromamine; Ribostamycin; Kanamycin A; Kanamycin C; Gentamicin A; Gentamicin C2; 2-Deoxystreptamine; Gentamicin C1; UDP-3-ketoglucose; UDP-kanosamine; Neomycin C; 2-Deoxy-scyllo-inosose; 2-Deoxy-scyllo-inosamine; 3-Amino-2,3-dideoxy-scyllo-inosose; 2'-N-Acetylparomamine; 6'-Dehydro-6'-oxoparomamine; Xylostasin; Butirosin A; Butirosin B; 2'''-N-Acetyl-6'''-deamino-6'''-hydroxyneomycin C; 6'''-Deamino-6'''-hydroxyneomycin C; 6'''-Deamino-6'''-oxoneomycin C; Gentamicin A2; Gentamicin X2; Antibiotic G-418; Antibiotic JI-20A; Antibiotic JI-20B; Gentamicin C2b; Lividomycin A; Paromomycin II; Oxyapramycin; Nebramycin factor 4; Nebramycin 5'; 5-Ribosylparomamine; Lividomycin B; 5''-Phosphoribostamycin; gamma-L-Glutamyl-butirosin B; gamma-L-Glutamyl-[acp]; 4-Aminobutyryl-[acp]; 4-(gamma-L-Glutamylamino)butanoyl-[acp]; 4-(gamma-L-Glutamylamino)-(2S)-2-hydroxybutanoyl-[acp]; 2'-Deamino-2'-hydroxyneamine; 2'-Deamino-2'-hydroxy-6'-dehydroparomamine; 2'-Deamino-2'-hydroxyparomamine; 2'-Dehydrokanamycin A; Kanamycin X; 6''-O-Carbamoylkanamycin A; 3''-Oxoribostamycin; 6'-Oxokanamycin X; 6'-Oxokanamycin C; Kanamycin D; 3''-Deamino-3''-hydroxykanamycin B; Lividamine; 6'-Oxolividamine; 4'-Oxolividamine; 4'-Oxonebramine; Nebramine; 5''-Phosphoribosylparomamine; 2'''-N-Acetyl-6'''-deamino-6'''-hydroxyparomomycin II; 6'''-Deamino-6'''-hydroxyparomomycin II; 6'''-Deamino-6'''-oxoparomomycin II; 5'''-epi-Lividomycin B; 3''-Oxogentamicin A2; 3''-Amino-3''-deoxygentamicin A2; 6'-Oxogentamicin X2; 6'-Oxo-G418; Antibiotic JI-20Ba; Gentamicin C2a

## Drugs
* Tobramycin (JP18/USP); Apramycin (USAN/INN); Framycetin (INN); Paromomycin (INN); Bekanamycin (INN); Micronomicin (DCF); Ribostamycin (INN)

## Related pathways
* Amino sugar and nucleotide sugar metabolism
